# Cytoskeleton organisation > microtubular network > microtubule dynamics > cortical microtubule organisation

Organism: Salvia bowleyana
Source: MapMan bin assignment (PLAZA 5.0)

Cytoskeleton organisation > microtubular network > microtubule dynamics > cortical microtubule organisation > Exocyst complex recruiting factor (VETH) (2):
SalBow7G0427, SalBow7G1808

Cytoskeleton organisation > microtubular network > microtubule dynamics > cortical microtubule organisation > regulatory protein (CORD) (6):
SalBow1G7410, SalBow2G2423, SalBow2G2964, SalBow6G2995, SalBow6G5380, SalBow7G1353

Cytoskeleton organisation > microtubular network > microtubule dynamics > cortical microtubule organisation > regulatory protein (IPGA) (1):
SalBow8G1882

Identifier: 20.1.5.4
Parent bin: Cytoskeleton organisation > microtubular network > microtubule dynamics
Child terms with annotated genes: Cytoskeleton organisation > microtubular network > microtubule dynamics > cortical microtubule organisation > Exocyst complex recruiting factor (VETH) (2); Cytoskeleton organisation > microtubular network > microtubule dynamics > cortical microtubule organisation > regulatory protein (CORD) (6); Cytoskeleton organisation > microtubular network > microtubule dynamics > cortical microtubule organisation > regulatory protein (IPGA) (1)
